Nucleotide excision repair - Bos taurus (cow)
KEGG pathway bta03420
Organism: Bos taurus (cow) (Eukaryotes > Animals > Mammals > Artiodactyla)
The steps and any description are KEGG's general ones. This genome's genes are matched to them by orthology.
Class: Genetic Information Processing > Replication and repair

Nucleotide excision repair (NER) is a mechanism to recognize and repair bulky DNA damage caused by compounds, environmental carcinogens, and exposure to UV-light. In humans hereditary defects in the NER pathway are linked to at least three diseases: xeroderma pigmentosum (XP), Cockayne syndrome (CS), and trichothiodystrophy (TTD). The repair of damaged DNA involves at least 30 polypeptides within two different sub-pathways of NER known as transcription-coupled repair (TCR-NER) and global genome repair (GGR-NER). TCR refers to the expedited repair of lesions located in the actively transcribed strand of genes by RNA polymerase II (RNAP II). In GGR-NER the first step of damage recognition involves XPC-hHR23B complex together with XPE complex (in prokaryotes, uvrAB complex). The following steps of GGR-NER and TCR-NER are similar.

Genes:
* RBX1 (518880): E3 ubiquitin-protein ligase RBX1 [K03868; EC 2.3.2.32]
* 780968: E3 ubiquitin-protein ligase RBX1 [K03868; EC 2.3.2.32]
* CUL4B (539668): cullin-4B isoform X1 [K10609]
* CUL4A (617935): cullin-4A [K10609]
* DDB1 (511951): DNA damage-binding protein 1 [K10610]
* DDB2 (519357): DNA damage-binding protein 2 [K10140]
* XPC (524274): DNA repair protein complementing XP-C cells [K10838]
* RAD23B (530189): UV excision repair protein RAD23 homolog B [K10839]
* RAD23A (540564): UV excision repair protein RAD23 homolog A [K10839]
* CETN2 (508601): centrin-2 [K10840]
* ERCC8 (518857): DNA excision repair protein ERCC-8 [K10570]
* ERCC6 (522908): DNA excision repair protein ERCC-6 [K10841]
* UVSSA (510550): UV-stimulated scaffold protein A isoform X3 [K23720]
* POLR2A (282312): DNA-directed RNA polymerase II subunit RPB1 [K03006; EC 2.7.7.6]
* POLR2B (538184): DNA-directed RNA polymerase II subunit RPB2 [K03010; EC 2.7.7.6]
* POLR2C (504452): DNA-directed RNA polymerase II subunit RPB3 [K03011]
* POLR2D (617422): DNA-directed RNA polymerase II subunit RPB4 [K03012]
* POLR2E (512971): DNA-directed RNA polymerases I, II, and III subunit RPABC1 [K03013]
* POLR2F (534232): DNA-directed RNA polymerases I, II, and III subunit RPABC2 [K03014]
* POLR2G (526320): DNA-directed RNA polymerase II subunit RPB7 [K03015]
* POLR2H (505599): DNA-directed RNA polymerases I, II, and III subunit RPABC3 [K03016]
* POLR2I (614472): DNA-directed RNA polymerase II subunit RPB9 [K03017]
* POLR2L (617375): DNA-directed RNA polymerases I, II, and III subunit RPABC5 [K03007]
* POLR2K (614776): DNA-directed RNA polymerases I, II, and III subunit RPABC4 [K03009]
* POLR2J (540428): DNA-directed RNA polymerase II subunit RPB11 [K03008]
* POLR2M (100125877): DNA-directed RNA polymerase II subunit GRINL1A [K21987]
* CDK7 (515462): cyclin-dependent kinase 7 [K02202; EC 2.7.11.22, 2.7.11.23]
* MNAT1 (534176): CDK-activating kinase assembly factor MAT1 [K10842]
* CCNH (615512): cyclin-H [K06634]
* ERCC3 (507984): general transcription and DNA repair factor IIH helicase subunit XPB [K10843; EC 5.6.2.4]
* ERCC2 (100125238): general transcription and DNA repair factor IIH helicase subunit XPD [K10844; EC 5.6.2.3]
* GTF2H5 (518046): general transcription factor IIH subunit 5 [K10845]
* GTF2H1 (513510): general transcription factor IIH subunit 1 [K03141]
* GTF2H2 (511829): general transcription factor IIH subunit 2 [K03142]
* GTF2H3 (511896): general transcription factor IIH subunit 3 [K03143]
* GTF2H4 (100137723): general transcription factor IIH subunit 4 [K03144]
* ERCC5 (509602): DNA excision repair protein ERCC-5 [K10846]
* XPA (537958): DNA repair protein complementing XP-A cells [K10847]
* RPA1 (504844): replication protein A 70 kDa DNA-binding subunit [K07466]
* RPA2 (507912): replication protein A 32 kDa subunit [K10739]
* RPA3 (512754): replication protein A 14 kDa subunit [K10740]
* RPA4 (104971312): LOW QUALITY PROTEIN: replication protein A 30 kDa subunit [K10741]
* ERCC4 (516371): DNA repair endonuclease XPF [K10848; EC 3.1.-.-]
* ERCC1 (615637): DNA excision repair protein ERCC-1 [K10849]
* POLD1 (281990): DNA polymerase delta catalytic subunit [K02327; EC 2.7.7.7]
* POLD2 (281991): DNA polymerase delta subunit 2 [K02328]
* POLD3 (537616): DNA polymerase delta subunit 3 [K03504]
* POLD4 (617899): DNA polymerase delta subunit 4 [K03505]
* POLE (785457): DNA polymerase epsilon catalytic subunit A [K02324; EC 2.7.7.7]
* POLE2 (518653): DNA polymerase epsilon subunit 2 [K02325; EC 2.7.7.7]
* POLE3 (510678): DNA polymerase epsilon subunit 3 [K02326; EC 2.7.7.7]
* POLE4 (613730): DNA polymerase epsilon subunit 4 [K03506; EC 2.7.7.7]
* PCNA (515499): proliferating cell nuclear antigen [K04802]
* RFC1 (514842): replication factor C subunit 1 isoform X1 [K10754]
* RFC4 (504637): replication factor C subunit 4 [K10755]
* RFC2 (508652): replication factor C subunit 2 [K10755]
* RFC5 (508389): replication factor C subunit 5 [K10756]
* RFC3 (515602): replication factor C subunit 3 [K10756]
* LIG1 (100124507): DNA ligase 1 [K10747; EC 6.5.1.1, 6.5.1.6, 6.5.1.7]

Related pathways:
* RNA polymerase; Ubiquitin mediated proteolysis

References:
* Sugasawa K. [Molecular mechanism of mammalian nucleotide excision repair] Tanpakushitsu Kakusan Koso 46:893-901 (2001)
* Nakatsu Y. [Transcription-coupled repair and Cockayne syndrome] Tanpakushitsu Kakusan Koso 46:908-15 (2001)
* Nakagawa N et al. [Structure and function of DNA repair enzyme UvrB from Thermus thermophilus HB8] Tanpakushitsu Kakusan Koso 46:968-75 (2001)
* Kraemer KH et al. Xeroderma pigmentosum, trichothiodystrophy and Cockayne syndrome: a complex genotype-phenotype relationship. Neuroscience 145:1388-96 (2007) doi:10.1016/j.neuroscience.2006.12.020
* Saldivar JS et al. Nucleotide excision repair pathway review I: implications in ovarian cancer and platinum sensitivity. Gynecol Oncol 107:S56-71 (2007) doi:10.1016/j.ygyno.2007.07.043
* Sugasawa K. [DNA repair pathways involving Cul4A ubiquitin ligases] Tanpakushitsu Kakusan Koso 51:1339-44 (2006)
* Ito S et al. [Cross-talk between DNA repair and transcription: molecular mechanism and disorders] Tanpakushitsu Kakusan Koso 52:1823-31 (2007)
